(R)-mevalonate degradation in Alkalibacterium pelagium

Class: Metabolic intermediate metabolism. Proteins placed by automatic annotation (unreviewed entries).

Sub-pathway: (S)-3-hydroxy-3-methylglutaryl-CoA from (R)-mevalonate
Step 1 of 1: hydroxymethylglutaryl-CoA reductase (EC 1.1.1.88). Genes: SAMN04488099_104118 (A0A1H7IG78)
  (R)-mevalonate + 2 NAD(+) + CoA = (3S)-3-hydroxy-3-methylglutaryl-CoA + 2 NADH + 2 H(+) [RHEA:14833]
